Protein glycosylation in Mycobacterium shigaense

Class: Protein modification. Proteins placed by automatic annotation (unreviewed entries).

Other members. Genes: MSG_04038 (A0A1Z4EMK6)
